EMBL GEMs Geodermatophilus amargosae DSM 46136: Folate Metabolism
Organism: Geodermatophilus amargosae DSM 46136
16 reactions and 17 genes.
The model file names no subsystems; reactions are grouped by the subsystem or pathway that their identifiers have in BiGG, VMH, KEGG or MetaCyc, so a group may be only a fragment of its pathway.

1. Alkaline phosphatase  Dihydroneopterin, EC 3.1.3.1
   2-Amino-4-hydroxy-6-(erythro-1,2,3-trihydroxypropyl)dihydropteridine triphosphate + 3 H2O => Dihydroneopterin + 2 H+ + 3 Phosphate  (cytosol)
   Genes: WP_093584383.1

2. Folate reductase, EC 1.5.1.3
   NADPH + Folate => 7,8-Dihydrofolate + NADP+  (cytosol)
   Genes: WP_093579381.1

3. Glycolaldehyde dehydrogenase, EC 1.2.1.21
   Glycolaldehyde + H2O + NAD+ => Glycolate + 2 H+ + NADH  (cytosol)
   Genes: WP_093578358.1

4. 2-amino-4-hydroxy-6-hydroxymethyldihydropteridine diphosphokinase
   ATP + 2 Amino 4 hydroxy 6 hydroxymethyl 7 8 dihydropteridine => AMP + H+ + 2 Amino 4 hydroxy 6 hydroxymethyl 7 8 dihydropteridine diphosphate  (cytosol)
   Genes: WP_093577778.1

5. Dihydropteroate synthase, EC 2.5.1.15
   4-Aminobenzoate + 2 Amino 4 hydroxy 6 hydroxymethyl 7 8 dihydropteridine diphosphate => Dihydropteroate + Diphosphate  (cytosol)
   Genes: WP_093577506.1 or WP_093577899.1

6. Aminomethyltransferase, EC 2.1.2.10
   5-Formyltetrahydrofolate + H+ => H2O + 5,10-Methenyltetrahydrofolate  (cytosol)
   Genes: WP_093580401.1

7. Methenyltetrahydrofolate cyclohydrolase, EC 3.5.4.9
   H2O + 5,10-Methenyltetrahydrofolate <=> 10-Formyltetrahydrofolate + H+  (cytosol)
   Genes: WP_093578125.1 or WP_093578934.1

8. Formyltetrahydrofolate deformylase, EC 3.5.1.10
   10-Formyltetrahydrofolate + H2O => Formate + H+ + 5,6,7,8-Tetrahydrofolate  (cytosol)
   Genes: WP_093578625.1 or WP_093578913.1 or WP_093578944.1

9. Glycine Cleavage System, EC 2.1.2.10
   Glycine + NAD+ + 5,6,7,8-Tetrahydrofolate => CO2 + 5,10-Methylenetetrahydrofolate + NADH + Ammonium  (cytosol)
   Genes: WP_093578880.1

10. Methylenetetrahydrofolate dehydrogenase (NADP), EC 1.5.1.5
   5,10-Methylenetetrahydrofolate + NADP+ <=> 5,10-Methenyltetrahydrofolate + NADPH  (cytosol)
   Genes: WP_093578125.1 or WP_093578934.1

11. Tetrahydrofolate aminomethyltransferase, EC 2.1.2.10
   H2O + 5,10-Methenyltetrahydrofolate => 5-Formyltetrahydrofolate + H+  (cytosol)
   Genes: WP_093580417.1

12. 5 formethyltetrahydrofolate cyclo ligase, EC 6.3.3.2
   5-Formyltetrahydrofolate + ATP => ADP + 5,10-Methenyltetrahydrofolate + Phosphate  (cytosol)
   Genes: WP_093579715.1

13. Methylenetetrahydrofolate dehydrogenase  NAD, EC 1.5.1.15
   5,10-Methylenetetrahydrofolate + NAD+ => 5,10-Methenyltetrahydrofolate + NADH  (cytosol)
   Genes: WP_093578125.1 or WP_093578934.1 or WP_093582114.1

14. 5,10-methylenetetrahydrofolate reductase (NADH), EC 1.5.1.20
   2 H+ + 5,10-Methylenetetrahydrofolate + NADH => 5-Methyltetrahydrofolate + NAD+  (cytosol)
   Genes: WP_093580274.1

15. 5,10-methylenetetrahydrofolate reductase (NADH), EC 1.5.1.20
   H+ + 5,10-Methylenetetrahydrofolate + NADH => 5-Methyltetrahydrofolate + NAD+  (cytosol)
   Genes: WP_093580274.1

16. 5 10 methylenetetrahydrofolatereductase  NADPH, EC 1.5.1.20
   2 H+ + 5,10-Methylenetetrahydrofolate + NADPH => 5-Methyltetrahydrofolate + NADP+  (cytosol)
   Genes: WP_093580274.1

Genes: WP_093584383.1, WP_093577506.1, WP_093577899.1, WP_093579381.1, WP_093580401.1, WP_093579715.1, WP_093578625.1, WP_093578913.1, WP_093578944.1, WP_093578358.1, WP_093578880.1, WP_093577778.1, WP_093578125.1, WP_093578934.1, WP_093582114.1, WP_093580274.1, WP_093580417.1